EMBL GEMs Streptomyces collinus Tu 365: Lipids
Organism: Streptomyces collinus Tu 365
6 reactions and 8 genes.
The model file names no subsystems; reactions are grouped by the subsystem or pathway that their identifiers have in BiGG, VMH, KEGG or MetaCyc, so a group may be only a fragment of its pathway.

reaction | equation | compartment | EC | gene rule | PMID
Acetyl CoA C acyltransferase  decanoyl CoA | Acetyl-CoA + Decanoyl CoA <-> 3-Oxododecanoyl-CoA + CoA | cytosol | 2.3.1.16 | WP_020940488.1 | -
Acetyl CoA C acyltransferase  dodecanoyl CoA | Acetyl-CoA + Dodecanoyl CoA n C120CoA <-> 3-Oxotetradecanoyl-CoA + CoA | cytosol | - | WP_020940488.1 | -
Acyl CoA dehydrogenase  2 methylbutnoyl CoA | O2 + 2 2-Methylbutanoyl-CoA -> 2 H2O + 2 Trans-2-Methylbut-2-enoyl-CoA | cytosol | 1.3.99.2 | WP_020937420.1 or WP_020940221.1 or WP_020943556.1 | -
Acyl CoA dehydrogenase  decanoyl CoA | NAD+ + Decanoyl CoA <-> Trans-Dec-2-enoyl-CoA + H+ + NADH | cytosol | 1.1.1, 1.3.99.3 | WP_020939069.1 or WP_020940454.1 | -
Acyl CoA dehydrogenase  dodecanoyl CoA | NAD+ + Dodecanoyl CoA n C120CoA <-> H+ + NADH + Trans Dodec 2 enoyl CoA | cytosol | - | WP_020939069.1 or WP_020940454.1 | -
B-ketoacyl synthetase (n-C14:0) | Acetyl-CoA + 17 H+ + 6 Malonyl-CoA + 12 NADPH -> 6 CO2 + 7 CoA + 5 H2O + 12 NADP+ + Tetradecanoate (n-C14:0) | cytosol | 2.3.1.41 | WP_020939791.1 and WP_020942803.1 | -

Genes: WP_020940488.1, WP_020937420.1, WP_020940221.1, WP_020943556.1, WP_020939069.1, WP_020940454.1, WP_020939791.1, WP_020942803.1